Pathway: Non-small cell lung cancer - Hyaena hyaena (striped hyena)
KEGG pathway hhv05223
Organism: Hyaena hyaena (striped hyena) (Eukaryotes > Animals > Mammals > Carnivora)
Derived from the reference map by orthology, which does not show that the pathway is active here.
Class: Human Diseases > Cancer: specific types

Interactions and regulation (reference wiring, genes placed by orthology)
  Retinoate/9-cis-Retinoic acid has lost its interaction with the complex of RARB + RXRA/RXRB/RXRG.
  The complex of RASSF1 + RASSF5 has lost its interaction with STK4.
  CDKN2A has lost its interaction with the complex of CDK4/CDK6 + CCND1.
  The complex of CDK4/CDK6 + CCND1 phosphorylates RB1.
  KRAS activates RASSF1, PIK3CB group (PIK3CB, PIK3CD, PIK3CA, PIK3R1, PIK3R2, 120247089 [PIK3R1_2_3]) and BRAF/RAF1/ARAF.
  RASSF1 binds RASSF5.
  RASSF1 has lost its interaction with CCND1.
  PIK3CB group activates Phosphatidylinositol-3,4,5-trisphosphate.
  Phosphatidylinositol-3,4,5-trisphosphate activates AKT3/AKT2/AKT1 and PDPK1.
  PDPK1 activates AKT3/AKT2/AKT1 by phosphorylation.
  AKT3/AKT2/AKT1 inhibits BAD, CASP9 and FOXO3 by phosphorylation.
  BRAF/RAF1/ARAF activates MAP2K1/MAP2K2 by phosphorylation.
  MAP2K1/MAP2K2 activates MAPK1/MAPK3 by phosphorylation.
  MAPK1/MAPK3 induces expression of CCND1.
  E2F1/E2F2/E2F3 dissociates from RB1.
  EGF activates EGFR and ERBB2.
  ERBB2 activates GRB2 and PIK3CB/PIK3CD/PIK3CA.
  ERBB2 activates PLCG1/PLCG2 by phosphorylation.
  GRB2 activates SOS2/SOS1.
  SOS2/SOS1 activates HRAS/KRAS/NRAS.
  HRAS/KRAS/NRAS activates BRAF/RAF1/ARAF.
  PLCG1/PLCG2 activates Calcium cation and Diacylglycerol.
  Diacylglycerol activates PRKCA/PRKCB/PRKCG.
  PRKCA/PRKCB/PRKCG activates BRAF/RAF1/ARAF.
  Calcium cation activates PRKCA/PRKCB/PRKCG.
  PIK3CB/PIK3CD/PIK3CA activates Phosphatidylinositol-3,4,5-trisphosphate.
  EGFR activates GRB2 and PIK3CB/PIK3CD/PIK3CA.
  EGFR activates PLCG1/PLCG2 by phosphorylation.
  TGFA activates EGFR and ERBB2.
  HGF/120221164 [HGF] activates MET.
  MET activates GRB2 and PIK3CB/PIK3CD/PIK3CA.
  TP53 has lost its interaction with CDKN1A, GADD45A/GADD45G/GADD45B, BAX, BAK1, DDB2 and POLK.
  EML4/ALK activates PIK3CB/PIK3CD/PIK3CA and JAK3.
  EML4/ALK indirectly activates HRAS/KRAS/NRAS.
  JAK3 activates STAT3/STAT5B/120248432 [STAT5A] by phosphorylation.
  KIF5C group (KIF5C, KIF5B, KIF5A, RET) is linked to HRAS/KRAS/NRAS (relation type not given).

Genes
  PIK3CB (120220979): phosphatidylinositol 4,5-bisphosphate 3-kinase catalytic subunit beta isoform [K00922; EC 2.7.1.153]
  PIK3CD (120233608): phosphatidylinositol 4,5-bisphosphate 3-kinase catalytic subunit delta isoform isoform X1 [K00922; EC 2.7.1.153]
  PIK3CA (120246696): phosphatidylinositol 4,5-bisphosphate 3-kinase catalytic subunit alpha isoform [K00922; EC 2.7.1.153]
  PLCG1 (120228585): 1-phosphatidylinositol 4,5-bisphosphate phosphodiesterase gamma-1 isoform X1 [K01116; EC 3.1.4.11]
  FHIT (120247688): bis(5'-adenosyl)-triphosphatase [K01522; EC 3.6.1.29]
  CDK4 (120248012): cyclin-dependent kinase 4 [K02089; EC 2.7.11.22]
  CDK6 (120247482): cyclin-dependent kinase 6 [K02091; EC 2.7.11.22]
  BAD (120240137): bcl2-associated agonist of cell death [K02158]
  BAX (120243716): apoptosis regulator BAX isoform X1 [K02159]
  PIK3R1 (120219997): phosphatidylinositol 3-kinase regulatory subunit alpha isoform X1 [K02649]
  PIK3R2 (120239233): phosphatidylinositol 3-kinase regulatory subunit beta [K02649]
  120247089: phosphoinositide-3-kinase regulatory subunit alpha/beta/delta [K02649]
  PRKCA (120234190): protein kinase C alpha type [K02677; EC 2.7.11.13]
  HRAS (120223392): GTPase HRas isoform X1 [K02833]
  SOS2 (120220282): son of sevenless homolog 2 isoform X1 [K03099]
  SOS1 (120244628): son of sevenless homolog 1 isoform X1 [K03099]
  POLK (120240722): DNA polymerase kappa isoform X1 [K03511; EC 2.7.7.7]
  EGF (120236138): pro-epidermal growth factor isoform X1 [K04357]
  EGFR (120238884): epidermal growth factor receptor isoform X1 [K04361; EC 2.7.10.1]
  GRB2 (120228194): growth factor receptor-bound protein 2 [K04364]
  BRAF (120232948): serine/threonine-protein kinase B-raf isoform X1 [K04365; EC 2.7.11.1]
  RAF1 (120231327): RAF proto-oncogene serine/threonine-protein kinase isoform X1 [K04366; EC 2.7.11.1]
  MAP2K1 (120221655): dual specificity mitogen-activated protein kinase kinase 1 [K04368; EC 2.7.12.2]
  MAP2K2 (120242086): dual specificity mitogen-activated protein kinase kinase 2 [K04369; EC 2.7.12.2]
  MAPK1 (120238830): mitogen-activated protein kinase 1 isoform X1 [K04371; EC 2.7.11.24]
  MAPK3 (120242212): mitogen-activated protein kinase 3 isoform X1 [K04371; EC 2.7.11.24]
  CASP9 (120229837): caspase-9 isoform X1 [K04399; EC 3.4.22.62]
  GADD45A (120232638): growth arrest and DNA damage-inducible protein GADD45 alpha [K04402]
  GADD45G (120237943): growth arrest and DNA damage-inducible protein GADD45 gamma [K04402]
  GADD45B (120242325): growth arrest and DNA damage-inducible protein GADD45 beta [K04402]
  STK4 (120242604): serine/threonine-protein kinase 4 isoform X1 [K04411]
  TP53 (120231386): cellular tumor antigen p53 isoform X1 [K04451]
  AKT3 (120235277): RAC-gamma serine/threonine-protein kinase [K04456; EC 2.7.11.1]
  AKT2 (120244696): RAC-beta serine/threonine-protein kinase [K04456; EC 2.7.11.1]
  AKT1 (120247774): RAC-alpha serine/threonine-protein kinase [K04456; EC 2.7.11.1]
  CCND1 (120233874): G1/S-specific cyclin-D1 [K04503]
  STAT3 (120248434): signal transducer and activator of transcription 3 isoform X1 [K04692]
  ERBB2 (120229105): receptor tyrosine-protein kinase erbB-2 isoform X1 [K05083; EC 2.7.10.1]
  MET (120223826): hepatocyte growth factor receptor isoform X1 [K05099; EC 2.7.10.1]
  ALK (120235917): ALK tyrosine kinase receptor isoform X1 [K05119; EC 2.7.10.1]
  RET (120249234): proto-oncogene tyrosine-protein kinase receptor Ret [K05126; EC 2.7.10.1]
  120221164: hepatocyte growth factor-like [K05460]
  HGF (120245413): hepatocyte growth factor [K05460]
  PLCG2 (120228197): 1-phosphatidylinositol 4,5-bisphosphate phosphodiesterase gamma-2 [K05859; EC 3.1.4.11]
  PDPK1 (120241500): 3-phosphoinositide-dependent protein kinase 1 [K06276; EC 2.7.11.1]
  RB1 (120220837): retinoblastoma-associated protein [K06618]
  E2F3 (120235248): transcription factor E2F3 isoform X1 [K06620]
  CDKN2A (120223233): cyclin-dependent kinase inhibitor 2A isoform X1 [K06621]
  CDKN1A (120233834): cyclin-dependent kinase inhibitor 1 [K06625]
  KRAS (120223531): GTPase KRas [K07827]
  NRAS (120243068): GTPase NRas [K07828]
  RASSF5 (120228927): ras association domain-containing protein 5 isoform X1 [K08015]
  RXRA (120247307): retinoic acid receptor RXR-alpha [K08524]
  RXRB (120238152): retinoic acid receptor RXR-beta isoform X1 [K08525]
  RXRG (120223219): retinoic acid receptor RXR-gamma [K08526]
  RARB (120245066): retinoic acid receptor beta isoform X1 [K08528]
  TGFA (120236624): protransforming growth factor alpha isoform X1 [K08774]
  ARAF (120219872): serine/threonine-protein kinase A-Raf [K08845; EC 2.7.11.1]
  E2F2 (120232903): transcription factor E2F2 [K09389]
  FOXO3 (120235194): forkhead box protein O3 [K09408]
  RASSF1 (120229298): ras association domain-containing protein 1 isoform X1 [K09850]
  DDB2 (120228475): DNA damage-binding protein 2 isoform X1 [K10140]
  KIF5C (120240008): kinesin heavy chain [K10396; EC 5.6.1.3]
  KIF5B (120242748): kinesin-1 heavy chain [K10396; EC 5.6.1.3]
  KIF5A (120248003): kinesin heavy chain isoform X1 [K10396; EC 5.6.1.3]
  JAK3 (120239234): tyrosine-protein kinase JAK3 [K11218; EC 2.7.10.2]
  120248432: signal transducer and activator of transcription 5A isoform X1 [K11223]
  STAT5B (120248396): signal transducer and activator of transcription 5B [K11224]
  BAK1 (120238211): bcl-2 homologous antagonist/killer isoform X1 [K14021]
  EML4 (120231527): echinoderm microtubule-associated protein-like 4 isoform X1 [K15420]
  E2F1 (120242807): transcription factor E2F1 [K17454]
  PRKCB (120233260): protein kinase C beta type isoform X1 [K19662; EC 2.7.11.13]
  PRKCG (120239766): protein kinase C gamma type [K19663; EC 2.7.11.13]
